RNA processing > RNA modification > thiolation > CTU1-URM1 pathway > CTU1-CTU2 tRNA thiouridylase complex > component CTU1
Oryza sativa ssp. indica, MapMan bin assignment (PLAZA 5.0)

Identifier: 16.5.5.1.4.1
Parent bin: RNA processing > RNA modification > thiolation > CTU1-URM1 pathway > CTU1-CTU2 tRNA thiouridylase complex

Genes assigned to this bin (2):
- OsR498G0101473200.01
- OsR498G0204820200.01
